Chorismate biosynthesis in Mogibacterium timidum

Class: Metabolic intermediate biosynthesis. Proteins placed by automatic annotation (unreviewed entries).

Sub-pathway: chorismate from D-erythrose 4-phosphate and phosphoenolpyruvate
Step 3 of 7: 3-dehydroquinate dehydratase (EC 4.2.1.10). Genes: aroD (HW270_01025, A0A7Y8VQE6)
  3-dehydroquinate = 3-dehydroshikimate + H2O [RHEA:21096]
Step 4 of 7: shikimate dehydrogenase (NADP(+)) (EC 1.1.1.25); shikimate kinase (EC 2.7.1.71). Genes: aroK (HW270_04935, A0A7Y8VRN4)
  shikimate + NADP(+) = 3-dehydroshikimate + NADPH + H(+) [RHEA:17737]
  shikimate + ATP = 3-phosphoshikimate + ADP + H(+) [RHEA:13121]
Step 4 of 7: shikimate dehydrogenase (NADP(+)) (EC 1.1.1.25); quinate/shikimate dehydrogenase [NAD(P)(+)] (EC 1.1.1.282); quinate/shikimate dehydrogenase (NAD(+)) (EC 1.1.1.24). Genes: aroE (HW270_01045, A0A7Y8VQD0)
  shikimate + NADP(+) = 3-dehydroshikimate + NADPH + H(+) [RHEA:17737]
  shikimate + NAD(+) = 3-dehydroshikimate + NADH + H(+) [RHEA:17741]
  L-quinate + NAD(+) = 3-dehydroquinate + NADH + H(+) [RHEA:22364]
Step 6 of 7: 3-phosphoshikimate 1-carboxyvinyltransferase (EC 2.5.1.19). Genes: aroA (HW270_05745, A0A7Y8VRZ1)
  3-phosphoshikimate + phosphoenolpyruvate = 5-O-(1-carboxyvinyl)-3-phosphoshikimate + phosphate [RHEA:21256]
Step 7 of 7: chorismate synthase (EC 4.2.3.5). Genes: aroC (HW270_05740, A0A7Y8VS11)
  5-O-(1-carboxyvinyl)-3-phosphoshikimate = chorismate + phosphate [RHEA:21020]
